# Cytoskeleton organisation > microtubular network > microtubule Tubulin heterodimer formation > Augmin gamma-Tubulin Ring Complex recruiting complex > component AUG4

Organism: Marchantia polymorpha
Source: MapMan bin assignment (PLAZA 5.0)

Genes assigned to this bin (1):
- Mapoly0032s0110

Identifier: 20.1.2.2.4
Parent bin: Cytoskeleton organisation > microtubular network > microtubule Tubulin heterodimer formation > Augmin gamma-Tubulin Ring Complex recruiting complex
